Organism: Nothoprocta pentlandii. Proteins placed by automatic annotation (unreviewed entries).

Member: 3-hydroxyisobutyryl-CoA hydrolase (EC 3.1.2.4). Genes: Hibch (NOTPEN_R00733, A0A7K6ZRP2)
  3-hydroxy-2-methylpropanoyl-CoA + H2O = 3-hydroxy-2-methylpropanoate + CoA + H(+) [RHEA:20888]

Pathway: L-valine degradation (amino-acid degradation) in Nothoprocta pentlandii.
